# Lysine degradation - Streptomyces cinereoruber
KEGG pathway scin00310
Organism: Streptomyces cinereoruber (Prokaryotes > Bacteria > Actinomycetota > Streptomyces)
Derived from the reference map by orthology, which does not show that the pathway is active here.
Class: Metabolism > Amino acid metabolism

[Lysine degradation, bacteria, L-lysine => glutarate => succinate/acetyl-CoA (module M00957, partly present)]
(1) L-Lysine => 5-Aminopentanamide. L-Lysine + Oxygen <=> 5-Aminopentanamide + CO2 + H2O (R00449, EC 1.13.12.2). Catalysed by lysine 2-monooxygenase: CP977_06250.
(2) 5-Aminopentanamide => 5-Aminopentanoate. 5-Aminopentanamide + H2O <=> 5-Aminopentanoate + Ammonia (R02273, EC 3.5.1.30). Catalysed by 5-aminopentanamidase: CP977_06255.
(3) 5-Aminopentanoate <=> 5-Oxopentanoate. 5-Aminopentanoate + 2-Oxoglutarate <=> 5-Oxopentanoate + L-Glutamate (R02274, EC 2.6.1.48). Catalysed by 4-aminobutyrate aminotransferase / (S)-3-amino-2-methylpropionate transaminase / 5-aminovalerate transaminase: gabT (CP977_25160), CP977_14595.
(4) 5-Oxopentanoate <=> Glutarate. 5-Oxopentanoate + NAD+ + H2O <=> Glutarate + NADH + H+ (R02401, EC 1.2.1.20). Catalysed by succinate-semialdehyde dehydrogenase / glutarate-semialdehyde dehydrogenase: CP977_20995, CP977_27795, CP977_32040, CP977_03290.
(5) Glutarate + 2-Oxoglutarate => (S)-2-Hydroxyglutarate + Succinate. Reaction R12216. No gene is listed for this step.
(6) (S)-2-Hydroxyglutarate => 2-Oxoglutarate. (S)-2-Hydroxyglutarate + Quinone <=> 2-Oxoglutarate + Hydroquinone (R12217, EC 1.1.5.13). Catalysed by (S)-2-hydroxyglutarate dehydrogenase: CP977_18600.
(7) From the product of step 4: Glutarate => Glutaryl-CoA. Reaction R13035. No gene is listed for this step.
(8) Glutaryl-CoA => Crotonoyl-CoA. Glutaryl-CoA + Electron-transferring flavoprotein <=> Crotonoyl-CoA + Reduced electron-transferring flavoprotein + CO2 (R02488, EC 1.3.8.6). Catalysed by glutaryl-CoA dehydrogenase: CP977_03340.
(9) Crotonoyl-CoA => (S)-3-Hydroxybutanoyl-CoA. (S)-3-Hydroxybutanoyl-CoA <=> Crotonoyl-CoA + H2O (R03026, EC 4.2.1.17). Catalysed by enoyl-CoA hydratase: CP977_24095; 3-hydroxyacyl-CoA dehydrogenase / enoyl-CoA hydratase / 3-hydroxybutyryl-CoA epimerase: CP977_28740.
(10) (S)-3-Hydroxybutanoyl-CoA <=> Acetoacetyl-CoA. (S)-3-Hydroxybutanoyl-CoA + NAD+ <=> Acetoacetyl-CoA + NADH + H+ (R01975, EC 1.1.1.35). Catalysed by 3-hydroxyacyl-CoA dehydrogenase: CP977_00260; 3-hydroxyacyl-CoA dehydrogenase / enoyl-CoA hydratase / 3-hydroxybutyryl-CoA epimerase: CP977_28740.
(11) Acetoacetyl-CoA => Acetyl-CoA. 2 Acetyl-CoA <=> CoA + Acetoacetyl-CoA (R00238, EC 2.3.1.9). Catalysed by acetyl-CoA C-acetyltransferase: CP977_23820, CP977_28735, CP977_31090, CP977_13750.

[Further reactions]
- Enzyme N6-(dihydrolipoyl)lysine => Enzyme N6-(lipoyl)lysine. Enzyme N6-(dihydrolipoyl)lysine + NAD+ <=> Enzyme N6-(lipoyl)lysine + NADH + H+ (R07618, EC 1.8.1.4). Catalysed by dihydrolipoyl dehydrogenase: lpdA (CP977_09830), lpdA (CP977_17875).
- L-3-Aminobutyryl-CoA => Crotonoyl-CoA. L-3-Aminobutyryl-CoA <=> Crotonoyl-CoA + Ammonia (R03030, EC 4.3.1.14). Catalysed by 3-aminobutyryl-CoA ammonia-lyase: CP977_30445.
- 4-Trimethylammoniobutanal => 4-Trimethylammoniobutanoate. 4-Trimethylammoniobutanal + NAD+ + H2O <=> 4-Trimethylammoniobutanoate + NADH + H+ (R03283, EC 1.2.1.3). Catalysed by aldehyde dehydrogenase (NAD+): CP977_21555, CP977_30810, CP977_31060, CP977_31130, CP977_32070, CP977_07575, CP977_15775.
